Organism: Rhamnella rubrinervis. Proteins placed by automatic annotation (unreviewed entries).

Sub-pathway: sn-glycerol 3-phosphate from glycerol
Step 1 of 1: glycerol kinase (EC 2.7.1.30). Genes: FNV43_RR07000 (A0A8K0HEF9)
  glycerol + ATP = sn-glycerol 3-phosphate + ADP + H(+) [RHEA:21644]

Pathway: glycerol degradation via glycerol kinase pathway (polyol metabolism) in Rhamnella rubrinervis.
